Sphingolipid metabolism - Raphidiopsis curvata
KEGG pathway rcs00600
Organism: Raphidiopsis curvata (Prokaryotes > Bacteria > Cyanobacteriota > Raphidiopsis)
Derived from the reference map by orthology, which does not show that the pathway is active here.
Class: Metabolism > Lipid metabolism

## Reactions
* Glucosylceramide => N-Acylsphingosine. Glucosylceramide + H2O <=> D-Glucose + N-Acylsphingosine (R01498, EC 3.2.1.45). Catalysed by non-lysosomal glucosylceramidase: NIES932_14340.
* D-Glucosylsphingosine => Sphingosine. D-Glucosylsphingosine + H2O <=> D-Glucose + Sphingosine (R13178, EC 3.2.1.45). Catalysed by non-lysosomal glucosylceramidase: NIES932_14340.
